Brassinosteroid signaling

Organism: Triticum turgidum
Source: Plant Reactome R-TTU-5632095; GO: brassinosteroid mediated signaling pathway (GO:0009742)

Inferred computationally, by protein orthology, from the curated rice pathway; names of forms and residue numbers follow that pathway's proteins.

Parent pathway: Hormone signaling, transport, and metabolism; Regulation of seed size

Steps, following the curated links (steps without a link are placed after those that make their inputs):

1. OsBSU is phosphorylated
Reaction: OsBSU => Homologues of Phospho OsBSU
Takes place in: cytosol
Catalyst: Homologues of Phospho BSK1 [plasma membrane], protein serine/threonine kinase activity (EC 2.7.11.-)
Where:
  OsBSU = any of Homologues of OsBSU (LOC_Os05g05240), Homologues of OsBSU (LOC_Os12g42310)
  Homologues of OsBSU (LOC_Os05g05240) = any of TRITD1Av1G033730, TRITD1Bv1G042610
  Homologues of OsBSU (LOC_Os12g42310) = any of TRITD5Av1G013080, TRITD5Bv1G010710
  Homologues of Phospho OsBSU = any of phospho-TRITD5Av1G013080, phospho-TRITD5Bv1G010710
  phospho-TRITD5Av1G013080: with O-phospho-L-serine
  phospho-TRITD5Bv1G010710: with O-phospho-L-serine
  Homologues of Phospho BSK1 = any of phospho-TRITD1Bv1G113350, phospho-TRITD1Av1G124530
  phospho-TRITD1Bv1G113350: with O-phospho-L-serine
  phospho-TRITD1Av1G124530: with O-phospho-L-serine

2. phosphorylated BSU transported to nucleus
Reaction: Homologues of Phospho OsBSU [cytosol] => Homologues of Phospho OsBSU [nucleoplasm]

3. Phospho GSK is dephosphorylated
Reaction: phosphorylated Homologues of GSK1 (LOC_Os01g10840) => Homologues of GSK1 (LOC_Os01g10840)
Takes place in: nucleoplasm
Catalyst: Homologues of Phospho OsBSU, phosphatase activity (EC 3.1.3)
Where:
  Homologues of GSK1 (LOC_Os01g10840) = any of TRITD3Av1G051880, TRITD3Bv1G056460

4. Phospho BZR/BES is dephosphorylated
Reaction: phosphoprylated BZR/BES => BZR/BES
Takes place in: nucleoplasm
Catalyst: PP2A, phosphoprotein phosphatase activity (EC 3.1.3.55)
Where:
  phosphoprylated BZR/BES = any of Homologues of Phospho BES, phospho-TRITD3Bv1G057480, Homologues of Phospho BZR1
  Homologues of Phospho BES = any of phospho-TRITD2Bv1G078080, phospho-TRITD2Av1G065030
  phospho-TRITD2Bv1G078080: with O-phospho-L-serine
  phospho-TRITD2Av1G065030: with O-phospho-L-serine
  phospho-TRITD3Bv1G057480: with O-phospho-L-serine
  Homologues of Phospho BZR1 = any of phospho-TRITD0Uv1G099070, phospho-TRITD6Av1G202670, phospho-TRITD6Bv1G197570
  phospho-TRITD0Uv1G099070: with O-phospho-L-serine
  phospho-TRITD6Av1G202670: with O-phospho-L-serine
  phospho-TRITD6Bv1G197570: with O-phospho-L-serine
  BZR/BES = any of Homologues of BES like (LOC_Os07g39220), TRITD3Bv1G057480, Homologues of BZR1 (LOC_Os02g13900)
  Homologues of BES like (LOC_Os07g39220) = any of TRITD2Bv1G078080, TRITD2Av1G065030
  Homologues of BZR1 (LOC_Os02g13900) = any of TRITD0Uv1G099070, TRITD6Av1G202670, TRITD6Bv1G197570
  PP2A = any of Homologues of PP2A-Like (LOC_Os03g07150), Homologues of PP2A-like (LOC_Os01g49690), Homologues of PP2A-like (LOC_Os02g13110), Homologues of PP2A-like (LOC_Os03g62730), Homologues of PP2A-like (LOC_Os09g11230), Homologues of PP2A-like (LOC_Os10g33680), Homologues of PP2A1 (LOC_Os06g36770), Homologues of PP2A2 (LOC_Os03g59060)
  Homologues of PP2A-Like (LOC_Os03g07150) = any of TRITD4Av1G006050, TRITD4Bv1G167790
  Homologues of PP2A-like (LOC_Os01g49690) = any of TRITD3Bv1G154830, TRITD3Av1G174210
  Homologues of PP2A-like (LOC_Os02g13110) = any of TRITD6Bv1G095210, TRITD6Av1G087940
  Homologues of PP2A-like (LOC_Os03g62730) = any of TRITD4Av1G215630, TRITD5Bv1G244580
  Homologues of PP2A-like (LOC_Os09g11230) = any of TRITD5Av1G129310, TRITD5Bv1G108060
  Homologues of PP2A-like (LOC_Os10g33680) = any of TRITD1Bv1G099930, TRITD1Av1G095730
  Homologues of PP2A1 (LOC_Os06g36770) = any of TRITD7Av1G197420, TRITD7Bv1G147990
  Homologues of PP2A2 (LOC_Os03g59060) = any of TRITD5Bv1G223970, TRITD5Av1G224540
Leads to: step 5

5. Transcription of LIC
Outputs: Homologues of OsLIC
Takes place in: nucleoplasm
Where:
  Homologues of OsLIC = any of TRITD7Bv1G174020, TRITD7Av1G224400

6. 14-3-3 retains Phospho BZR/BES in cytosol
Reaction: 14-3-3 + phosphoprylated BZR/BES => 14-3-3/Phosphorylated BZR complex
Takes place in: cytosol
Inhibited by: 14-3-3/Phospho BKI1 complex
Where:
  14-3-3 = any of Homologues of 14-3-3 (LOC_Os03g50290), Homologues of 14-3-3 (LOC_Os02g36974), Homologues of 14-3-3 (LOC_Os04g38870), Homologues of 14-3-3 (LOC_Os08g37490), Homologues of 14-3-3 (LOC_Os11g34450), Homologues of 14-3-3 (LOC_Os11g39540)
  Homologues of 14-3-3 (LOC_Os03g50290) = any of TRITD4Av1G193250, TRITD4Bv1G013050
  Homologues of 14-3-3 (LOC_Os02g36974) = any of TRITD3Av1G014740, TRITD3Bv1G018540
  Homologues of 14-3-3 (LOC_Os04g38870) = any of TRITD2Bv1G163170, TRITD2Av1G200110
  Homologues of 14-3-3 (LOC_Os08g37490) = any of TRITD7Bv1G092890, TRITD7Av1G143200
  Homologues of 14-3-3 (LOC_Os11g34450) = any of TRITD4Bv1G085890, TRITD4Av1G096940
  Homologues of 14-3-3 (LOC_Os11g39540) = any of TRITD4Av1G126510, TRITD4Bv1G068430
  14-3-3/Phosphorylated BZR complex = complex of 14-3-3, phosphoprylated BZR/BES
  14-3-3/Phospho BKI1 complex = complex of 14-3-3, Ghost homologue of Phospho BKI1

7. Transcription of BZR
Outputs: BZR/BES
Takes place in: nucleoplasm

8. BZR/BES is phosphorylated
Reaction: BZR/BES => phosphoprylated BZR/BES
Takes place in: nucleoplasm
Catalyst: Homologues of GSK1 (LOC_Os01g10840), protein serine/threonine kinase activity (EC 2.7.11.-)
Activators (+): 14-3-3/Phosphorylated BZR complex [cytosol]

9. Phosphorylated BZR/BES transportd to the cytosol
Reaction: phosphoprylated BZR/BES [nucleoplasm] => phosphoprylated BZR/BES [cytosol]

10. transcription of ILI1
Outputs: Homologues of ILI (LOC_Os04g54900)
Takes place in: nucleoplasm
Activators (+): BZR/BES
Inhibited by: Homologues of OsLIC
Where:
  Homologues of ILI (LOC_Os04g54900) = any of TRITD2Bv1G242830, TRITD2Bv1G242640

11. transcription of IBH1
Outputs: Homologues of IBH1 (LOC_Os04g56500)
Takes place in: nucleoplasm
Activators (+): Homologues of OsLIC
Inhibited by: BZR/BES | Homologues of ILI (LOC_Os04g54900)
Where:
  Homologues of IBH1 (LOC_Os04g56500) = any of TRITD2Av1G270700, TRITD2Bv1G233900

12. BZR recruits TPR
Reaction: BZR/BES + TPL/TPR => BZR/TPR
Takes place in: nucleoplasm
Where:
  TPL/TPR = any of Homologues of TPL/TPR1 (Os01g0254100), Homologues of TPL/TPR2, Homologues of TPR3 (LOC_Os03g14980)
  Homologues of TPL/TPR1 (Os01g0254100) = any of TRITD3Av1G080890, TRITD3Bv1G086210
  Homologues of TPL/TPR2 = any of TRITD7Av1G146530, TRITD7Bv1G106940
  Homologues of TPR3 (LOC_Os03g14980) = any of TRITD4Av1G036330, TRITD4Bv1G133940
  BZR/TPR = complex of BZR/BES, TPL/TPR

13. BZR interacts with PIF4
Reaction: BZR/BES + PIF4 like => BZR/PIF4
Takes place in: nucleoplasm
Where:
  PIF4 like = any of Homologues of PIF like (LOC_Os12g41650), Homologues of PIF like (LOC_Os07g05010), Homologues of PIF like (LOC_Os03g56950)
  Homologues of PIF like (LOC_Os12g41650) = any of TRITD5Av1G021980, TRITD5Bv1G022380
  Homologues of PIF like (LOC_Os07g05010) = any of TRITD2Bv1G121430, TRITD2Av1G138880
  Homologues of PIF like (LOC_Os03g56950) = any of TRITD5Av1G213800, TRITD5Bv1G209730
  BZR/PIF4 = complex of BZR/BES, PIF4 like

14. BIM1 like interacts with BZR
Reaction: Homologues of BIM1 like + BZR/BES => BZR/BIM1
Takes place in: nucleoplasm
Where:
  Homologues of BIM1 like = any of TRITD6Bv1G170540, TRITD6Av1G181020
  BZR/BIM1 = complex of Homologues of BIM1 like, BZR/BES

15. Transcription of DLT
Outputs: Homologues of DLT (LOC_Os06g03710)
Takes place in: nucleoplasm
Where:
  Homologues of DLT (LOC_Os06g03710) = any of TRITD7Av1G014330, TRITD4Av1G248000

16. Transcription of WRKY
Outputs: Homologues of WRKY 11 (LOC_Os01g436500)
Takes place in: nucleoplasm
Where:
  Homologues of WRKY 11 (LOC_Os01g436500) = any of TRITD3Bv1G133450, TRITD3Av1G150670

Genes (66): TRITD0Uv1G099070, TRITD1Av1G033730, TRITD1Av1G095730, TRITD1Av1G124530, TRITD1Bv1G042610, TRITD1Bv1G099930, TRITD1Bv1G113350, TRITD2Av1G065030, TRITD2Av1G138880, TRITD2Av1G200110, TRITD2Av1G270700, TRITD2Bv1G078080, TRITD2Bv1G121430, TRITD2Bv1G163170, TRITD2Bv1G233900, TRITD2Bv1G242640, TRITD2Bv1G242830, TRITD3Av1G014740, TRITD3Av1G051880, TRITD3Av1G080890, TRITD3Av1G150670, TRITD3Av1G174210, TRITD3Bv1G018540, TRITD3Bv1G056460, TRITD3Bv1G057480, TRITD3Bv1G086210, TRITD3Bv1G133450, TRITD3Bv1G154830, TRITD4Av1G006050, TRITD4Av1G036330, TRITD4Av1G096940, TRITD4Av1G126510, TRITD4Av1G193250, TRITD4Av1G215630, TRITD4Av1G248000, TRITD4Bv1G013050, TRITD4Bv1G068430, TRITD4Bv1G085890, TRITD4Bv1G133940, TRITD4Bv1G167790, TRITD5Av1G013080, TRITD5Av1G021980, TRITD5Av1G129310, TRITD5Av1G213800, TRITD5Av1G224540, TRITD5Bv1G010710, TRITD5Bv1G022380, TRITD5Bv1G108060, TRITD5Bv1G209730, TRITD5Bv1G223970, TRITD5Bv1G244580, TRITD6Av1G087940, TRITD6Av1G181020, TRITD6Av1G202670, TRITD6Bv1G095210, TRITD6Bv1G170540, TRITD6Bv1G197570, TRITD7Av1G014330, TRITD7Av1G143200, TRITD7Av1G146530, TRITD7Av1G197420, TRITD7Av1G224400, TRITD7Bv1G092890, TRITD7Bv1G106940, TRITD7Bv1G147990, TRITD7Bv1G174020